A KEGG organism pathway
Organism: Peribacillus psychrosaccharolyticus (Prokaryotes > Bacteria > Bacilli > Peribacillus)
Genes are placed on KEGG's reference pathway by orthology. The organism may not use every step.

Reaction sequence 1:
(1) Acetyl-CoA + Oxaloacetate <=> Citrate. Citrate + CoA <=> Acetyl-CoA + H2O + Oxaloacetate (R00351, EC 2.3.3.1, 2.3.3.5). Catalysed by citrate synthase: I6J18_00660, citZ (I6J18_18580).
(2) Citrate <=> Isocitrate. Citrate <=> cis-Aconitate + H2O (R01325, EC 4.2.1.3). Catalysed by aconitate hydratase: acnA (I6J18_05680). Then: Isocitrate <=> cis-Aconitate + H2O (R01900, EC 4.2.1.3). Catalysed by aconitate hydratase: acnA. Alternatively: Citrate <=> Isocitrate (R01324, EC 4.2.1.3). Catalysed by aconitate hydratase: acnA.
(3) Isocitrate => 2-Oxoglutarate. Isocitrate + NADP+ <=> Oxalosuccinate + NADPH + H+ (R01899, EC 1.1.1.42). Catalysed by isocitrate dehydrogenase: icd (I6J18_18585). Then: Oxalosuccinate <=> 2-Oxoglutarate + CO2 (R00268, EC 1.1.1.42). Catalysed by isocitrate dehydrogenase: icd. Alternatively: Isocitrate + NADP+ <=> 2-Oxoglutarate + CO2 + NADPH + H+ (R00267, EC 1.1.1.42). Catalysed by isocitrate dehydrogenase: icd.
(4) 2-Oxoglutarate + Enzyme N6-(lipoyl)lysine => [Dihydrolipoyllysine-residue succinyltransferase] S-succinyldihydrolipoyllysine. 2-Oxoglutarate + Thiamin diphosphate <=> 3-Carboxy-1-hydroxypropyl-ThPP + CO2 (R00621, EC 1.2.4.2). Catalysed by 2-oxoglutarate dehydrogenase E1 component: sucA (I6J18_22630). Then: 3-Carboxy-1-hydroxypropyl-ThPP + Enzyme N6-(lipoyl)lysine <=> [Dihydrolipoyllysine-residue succinyltransferase] S-succinyldihydrolipoyllysine + Thiamin diphosphate (R03316, EC 1.2.4.2). Catalysed by 2-oxoglutarate dehydrogenase E1 component: sucA. Alternatively: 2-Oxoglutarate + Enzyme N6-(lipoyl)lysine <=> [Dihydrolipoyllysine-residue succinyltransferase] S-succinyldihydrolipoyllysine + CO2 (R01700, EC 1.2.4.2). Catalysed by 2-oxoglutarate dehydrogenase E1 component: sucA.
(5) [Dihydrolipoyllysine-residue succinyltransferase] S-succinyldihydrolipoyllysine <=> Succinyl-CoA + Enzyme N6-(dihydrolipoyl)lysine. Succinyl-CoA + Enzyme N6-(dihydrolipoyl)lysine <=> CoA + [Dihydrolipoyllysine-residue succinyltransferase] S-succinyldihydrolipoyllysine (R02570, EC 2.3.1.61). Catalysed by 2-oxoglutarate dehydrogenase E2 component (dihydrolipoamide succinyltransferase): odhB (I6J18_22635).
(6) Enzyme N6-(dihydrolipoyl)lysine <=> Enzyme N6-(lipoyl)lysine. Enzyme N6-(dihydrolipoyl)lysine + NAD+ <=> Enzyme N6-(lipoyl)lysine + NADH + H+ (R07618, EC 1.8.1.4). Catalysed by dihydrolipoyl dehydrogenase: lpdA (I6J18_07465), lpdA (I6J18_20985).
* Alternative to steps 4-5: 2-Oxoglutarate <=> Succinyl-CoA. 2 Reduced ferredoxin + Succinyl-CoA + CO2 + 2 H+ <=> 2 Oxidized ferredoxin + 2-Oxoglutarate + CoA (R01197, EC 1.2.7.11, 1.2.7.3). Catalysed by 2-oxoglutarate/2-oxoacid ferredoxin oxidoreductase subunit alpha: I6J18_06210; 2-oxoglutarate/2-oxoacid ferredoxin oxidoreductase subunit beta: I6J18_06205.
(7) Succinyl-CoA <=> Succinate. ATP + Succinate + CoA <=> ADP + Orthophosphate + Succinyl-CoA (R00405, EC 6.2.1.5). Catalysed by succinyl-CoA synthetase alpha subunit: sucD (I6J18_06675); succinyl-CoA synthetase beta subunit: sucC (I6J18_06680). Alternatively: Succinyl-CoA + Acetate <=> Acetyl-CoA + Succinate (R10343, EC 2.8.3.18). Catalysed by succinyl-CoA:acetate CoA-transferase: I6J18_11695.
(8) Succinate <=> Fumarate. Quinone + Succinate <=> Hydroquinone + Fumarate (R02164, EC 1.3.5.1). Catalysed by succinate dehydrogenase flavoprotein subunit: sdhA (I6J18_18840); succinate dehydrogenase iron-sulfur subunit: sdhB (I6J18_18845); succinate dehydrogenase cytochrome b subunit: I6J18_18835.
(9) Fumarate <=> (S)-Malate. (S)-Malate <=> Fumarate + H2O (R01082, EC 4.2.1.2). Catalysed by fumarate hydratase, class I: I6J18_11280; fumarate hydratase, class II: fumC (I6J18_10170).
(10) (S)-Malate => Oxaloacetate. (S)-Malate + NAD+ <=> Oxaloacetate + NADH + H+ (R00342, EC 1.1.1.37). Catalysed by malate dehydrogenase: mdh (I6J18_18590). Alternatively: (S)-Malate + Quinone <=> Oxaloacetate + Hydroquinone (R00361, EC 1.1.5.4). Catalysed by malate dehydrogenase (quinone): I6J18_09255.

Reaction sequence 2:
(1) Pyruvate + Thiamin diphosphate => 2-(alpha-Hydroxyethyl)thiamine diphosphate. Pyruvate + Thiamin diphosphate <=> 2-(alpha-Hydroxyethyl)thiamine diphosphate + CO2 (R00014, EC 1.2.4.1). Catalysed by pyruvate dehydrogenase E1 component subunit alpha: pdhA (I6J18_07480); pyruvate dehydrogenase E1 component subunit beta: I6J18_07475.
(2) 2-(alpha-Hydroxyethyl)thiamine diphosphate + Enzyme N6-(lipoyl)lysine <=> [Dihydrolipoyllysine-residue acetyltransferase] S-acetyldihydrolipoyllysine + Thiamin diphosphate (R03270, EC 1.2.4.1). Catalysed by pyruvate dehydrogenase E1 component subunit alpha: pdhA; pyruvate dehydrogenase E1 component subunit beta: I6J18_07475.
(3) [Dihydrolipoyllysine-residue acetyltransferase] S-acetyldihydrolipoyllysine <=> Acetyl-CoA + Enzyme N6-(dihydrolipoyl)lysine. Acetyl-CoA + Enzyme N6-(dihydrolipoyl)lysine <=> CoA + [Dihydrolipoyllysine-residue acetyltransferase] S-acetyldihydrolipoyllysine (R02569, EC 2.3.1.12). Catalysed by pyruvate dehydrogenase E2 component (dihydrolipoyllysine-residue acetyltransferase): I6J18_07470.
* Alternative to steps 1-3: Pyruvate => Acetyl-CoA. Pyruvate + CoA + NAD+ <=> Acetyl-CoA + CO2 + NADH + H+ (R00209, EC 1.2.1.104). Catalysed by pyruvate dehydrogenase E1 component subunit alpha: pdhA; pyruvate dehydrogenase E1 component subunit beta: I6J18_07475; dihydrolipoyl dehydrogenase: lpdA; pyruvate dehydrogenase E2 component (dihydrolipoyllysine-residue acetyltransferase): I6J18_07470. Alternatively: 2 Reduced ferredoxin + Acetyl-CoA + CO2 + 2 H+ <=> 2 Oxidized ferredoxin + Pyruvate + CoA (R01196, EC 1.2.7.11). Catalysed by 2-oxoglutarate/2-oxoacid ferredoxin oxidoreductase subunit alpha: I6J18_06210; 2-oxoglutarate/2-oxoacid ferredoxin oxidoreductase subunit beta: I6J18_06205.
(4) Enzyme N6-(dihydrolipoyl)lysine <=> Enzyme N6-(lipoyl)lysine. Reaction R07618 (lpdA), as in step 6 of reaction sequence 1.

Further reactions:
* Oxaloacetate => Phosphoenolpyruvate. ATP + Oxaloacetate <=> ADP + Phosphoenolpyruvate + CO2 (R00341, EC 4.1.1.49). Catalysed by phosphoenolpyruvate carboxykinase (ATP): pckA (I6J18_17940).
* Pyruvate => Oxaloacetate. ATP + Pyruvate + HCO3- <=> ADP + Orthophosphate + Oxaloacetate (R00344, EC 6.4.1.1). Catalysed by pyruvate carboxylase: pyc (I6J18_07325).

Compounds on the reference map, across all species:
Pyruvate; Acetyl-CoA; 2-Oxoglutarate; Oxaloacetate; Succinate; Thiamin diphosphate; Phosphoenolpyruvate; Succinyl-CoA; Fumarate; (S)-Malate; Citrate; Isocitrate; cis-Aconitate; 2-(alpha-Hydroxyethyl)thiamine diphosphate; Oxalosuccinate; 3-Carboxy-1-hydroxypropyl-ThPP; Enzyme N6-(lipoyl)lysine; Enzyme N6-(dihydrolipoyl)lysine; [Dihydrolipoyllysine-residue succinyltransferase] S-succinyldihydrolipoyllysine; [Dihydrolipoyllysine-residue acetyltransferase] S-acetyldihydrolipoyllysine

Name of this pathway: Citrate cycle (TCA cycle) - Peribacillus psychrosaccharolyticus
KEGG pathway ppsr00020
Class: Metabolism > Carbohydrate metabolism

The citrate cycle (TCA cycle, Krebs cycle) is an important aerobic pathway for the final steps of the oxidation of carbohydrates and fatty acids. The cycle starts with acetyl-CoA, the activated form of acetate, derived from glycolysis and pyruvate oxidation for carbohydrates and from beta oxidation of fatty acids. The two-carbon acetyl group in acetyl-CoA is transferred to the four-carbon compound of oxaloacetate to form the six-carbon compound of citrate. In a series of reactions two carbons in citrate are oxidized to CO2 and the reaction pathway supplies NADH for use in the oxidative phosphorylation and other metabolic processes. The pathway also supplies important precursor metabolites including 2-oxoglutarate. At the end of the cycle the remaining four-carbon part is transformed back to oxaloacetate. According to the genome sequence data, many organisms seem to lack genes for the full cycle, but contain genes for specific segments.

Modules complete in this genome:
* Citrate cycle, first carbon oxidation, oxaloacetate => 2-oxoglutarate (M00010)
* Citrate cycle, second carbon oxidation, 2-oxoglutarate => oxaloacetate (M00011)
* Gluconeogenesis, oxaloacetate => fructose-6P (M00003)
* Citrate cycle (TCA cycle, Krebs cycle) (M00009)
* Pyruvate oxidation, pyruvate => acetyl-CoA (M00307)

Related pathways:
* Glycolysis / Gluconeogenesis; Ascorbate and aldarate metabolism; Fatty acid biosynthesis; Fatty acid elongation; Fatty acid degradation; Oxidative phosphorylation; Arginine biosynthesis; Alanine, aspartate and glutamate metabolism; Valine, leucine and isoleucine degradation; Tyrosine metabolism; D-Amino acid metabolism; Glyoxylate and dicarboxylate metabolism
